A KEGG organism pathway
Organism: Coccinella septempunctata (seven-spotted ladybird) (Eukaryotes > Animals > Insects > Coleoptera)
Projected from a reference pathway through KEGG orthologs, so not all of it need apply to this organism.

## Reactions
* 1-Methylxanthine => 1-Methyluric acid. 1-Methylxanthine + H2O + Oxygen <=> 1-Methyluric acid + Hydrogen peroxide (R07942, EC 1.17.3.2). Catalysed by xanthine dehydrogenase/oxidase: ry (123314351), 123322847, 123322850.
* 1,7-Dimethylxanthine => 1,7-Dimethyluric acid. 1,7-Dimethylxanthine + Oxygen + H2O <=> 1,7-Dimethyluric acid + Hydrogen peroxide (R07977, EC 1.17.3.2). Catalysed by xanthine dehydrogenase/oxidase: ry, 123322847, 123322850.
* Theobromine => 3,7-Dimethyluric acid. Theobromine + H2O + Oxygen <=> 3,7-Dimethyluric acid + Hydrogen peroxide (R07978, EC 1.17.3.2). Catalysed by xanthine dehydrogenase/oxidase: ry, 123322847, 123322850.
* 7-Methylxanthine => 7-Methyluric acid. 7-Methylxanthine + Oxygen + H2O <=> 7-Methyluric acid + Hydrogen peroxide (R07979, EC 1.17.3.2). Catalysed by xanthine dehydrogenase/oxidase: ry, 123322847, 123322850.

This pathway is Caffeine metabolism - Coccinella septempunctata (seven-spotted ladybird).
KEGG pathway cset00232
Class: Metabolism > Biosynthesis of other secondary metabolites
